L-phenylalanine biosynthesis in Oryza sativa Japonica Group

Class: Amino-acid biosynthesis. Proteins placed by automatic annotation (unreviewed entries).

Sub-pathway: L-phenylalanine from L-arogenate
Step 1 of 1: arogenate dehydratase (EC 4.2.1.91). Genes: Os04g0406600 (Q0JDF7), Os09g0566050 (Q650V6), Os09g0565700 (Q650W1), Os03g0286200 (A0A0P0VWW4)
  L-arogenate + H(+) = L-phenylalanine + CO2 + H2O [RHEA:12536]

Sub-pathway: phenylpyruvate from prephenate
Step 1 of 1: prephenate dehydratase (EC 4.2.1.51); arogenate dehydratase (EC 4.2.1.91). Genes: MTR1 (A8CF65), Os03g0286200 (Q10N17), Os07g0694600 (Q6Z3Y3)
  prephenate + H(+) = 3-phenylpyruvate + CO2 + H2O [RHEA:21648]
  L-arogenate + H(+) = L-phenylalanine + CO2 + H2O [RHEA:12536]

Not placed at a step:
Other members. Genes: B7EC67, B7EC68, B7ECG9, B7EUX2
